Nitrogen metabolism in Carboxydocella sporoproducens DSM 16521
Subsystem of EMBL GEMs Carboxydocella sporoproducens DSM 16521, a genome-scale metabolic model of Carboxydocella sporoproducens DSM 16521. It holds 5 reactions and 5 genes.
The model file names no subsystems; reactions are grouped by the subsystem or pathway that their identifiers have in BiGG, VMH, KEGG or MetaCyc, so a group may be only a fragment of its pathway.

reaction | equation | compartment | EC | gene rule | PMID
NAR_syn: Ferredoxin-nitrate reductase | 2 H+ + Nitrate + 2 Reduced ferredoxin → H2O + Nitrite + 2 Oxidized ferredoxin | cytosol | 1.7.7.2 | WP_078665921.1 | -
NORRDX: Nitric oxide reductase (rubredoxin) | 2 H+ + 2 Nitric oxide + 2 Rubredoxin reduced → H2O + Nitrous oxide + 2 Rubredoxin oxidized | cytosol | - | (WP_078665397.1 and WP_078665399.1) or (WP_078665399.1 and WP_078666664.1) | -
N2OR: Nitrous oxide reductase (nadh) | H+ + Nitrous oxide + Nicotinamide adenine dinucleotide - reduced → H2O + Nicotinamide adenine dinucleotide + Nitrogen | cytosol | 1.7.99.6 | WP_078665561.1 | -
NTRIR3pp: Nitrite Reductase (Ubiquinole-8, periplasm) | 3 Ubiquinol-8 [cytosol] + 2 H+ [periplasm] + Nitrite [periplasm] → 3 Ubiquinone-8 [cytosol] + 2 H2O [periplasm] + Ammonium [periplasm] | several | - | - | -
NTRIR4pp: Nitrite Reductase (Menaquinole-8, periplasm) | 3 Menaquinol 8 [cytosol] + 2 H+ [periplasm] + Nitrite [periplasm] → 3 Menaquinone 8 [cytosol] + 2 H2O [periplasm] + Ammonium [periplasm] | several | - | - | -